# Flagellar assembly - Pseudomonas paraeruginosa PA7
KEGG pathway pap02040
Organism: Pseudomonas paraeruginosa PA7 (Prokaryotes > Bacteria > other Gammaproteobacteria > Pseudomonas)
Genes are placed on KEGG's reference pathway by orthology. The organism may not use every step.
Class: Cellular Processes > Cell motility

Genes:
- fliE (PSPA7_4271): flagellar hook-basal body complex protein (FliE) [K02408]
- fliF (PSPA7_4270): flagellar M-ring protein FliF [K02409]
- fliG (PSPA7_4269): flagellar motor switch protein FliG [K02410]
- PSPA7_4268: putative flagellar assembly protein [K02411]
- fliI (PSPA7_4267): flagellar protein export ATPase FliI [K02412; EC 7.4.2.8]
- fliJ (PSPA7_4266): flagellar export protein FliJ [K02413]
- PSPA7_3888: hypothetical protein [K02414]
- PSPA7_3885: hypothetical protein [K02415]
- PSPA7_5976: hypothetical protein [K02415]
- fliM (PSPA7_3884): flagellar motor switch protein FliM [K02416]
- fliN (PSPA7_3883): flagellar motor switch protein FliN [K02417]
- fliO (PSPA7_3882): flagellar protein FliO [K02418]
- fliP (PSPA7_3881): flagellar biosynthetic protein FliP [K02419]
- fliQ (PSPA7_3880): flagellar biosynthetic protein FliQ [K02420]
- fliR (PSPA7_3879): flagellar biosynthetic protein FliR [K02421]
- flhA (PSPA7_3875): flagellar biosynthesis protein FlhA [K02400]
- flhB (PSPA7_3878): flagellar biosynthetic protein FlhB [K02401]
- PSPA7_1780: flagella basal body P-ring biosynthesis protein FlgA [K02386]
- flgB (PSPA7_4300): flagellar basal-body rod protein FlgB [K02387]
- flgC (PSPA7_4299): flagellar basal-body rod protein FlgC [K02388]
- flgD (PSPA7_4298): flagellar basal-body rod modification protein FlgD [K02389]
- PSPA7_4297: flagellar hook protein [K02390]
- flgF (PSPA7_4296): flagellar basal-body rod protein FlgF [K02391]
- flgG (PSPA7_4295): flagellar basal-body rod protein FlgG [K02392]
- flgH (PSPA7_4294): flagellar L-ring protein precursor FlgH [K02393]
- flgI (PSPA7_4293): flagellar P-ring protein precursor FlgI [K02394]
- flgJ (PSPA7_4292): flagellar rod assembly protein/muramidase FlgJ [K02395]
- flgK (PSPA7_4291): flagellar hook-associated protein FlgK [K02396]
- flgL (PSPA7_4290): flagellar hook-associated protein 3 [K02397]
- PSPA7_1621: putative outer membrane protein [K21218]
- PSPA7_4279: A-type flagellin [K02406]
- PSPA7_4277: flagellar cap protein FliD [K02407]
- PSPA7_4275: FliT [K02423]
- PSPA7_3866: putative chemotaxis transmembrane proton channel [K02556]
- motA (PSPA7_5683): chemotaxis protein MotA [K02556]
- PSPA7_3865: putative chemotaxis protein [K02557]
- motB (PSPA7_5682): chemotaxis protein MotB [K02557]
- PSPA7_1779: hypothetical protein [K02398]
- PSPA7_1778: hypothetical protein [K02399]
- PSPA7_0407: putative binding protein component of ABC transporter [K02424]
- rpoD (PSPA7_0718): sigma factor RpoD [K03086]
- fleQ (PSPA7_4274): transcriptional regulator FleQ [K10941]
- rpoN (PSPA7_5035): RNA polymerase sigma-54 factor [K03092]
- fleR (PSPA7_4272): two-component response regulator [K10943]
- fliA (PSPA7_3872): sigma factor FliA [K02405]
